Organism: Streptomyces mesophilus. Proteins placed by automatic annotation (unreviewed entries).

Sub-pathway: N(2)-acetyl-L-ornithine from L-glutamate
Step 1 of 4: amino-acid N-acetyltransferase (EC 2.3.1.1); glutamate N-acetyltransferase (EC 2.3.1.35). Genes: argJ (G6045_02020, A0A6G4XCL0), argJ (G6045_14935, A0A6G4XHC3)
  L-glutamate + acetyl-CoA = N-acetyl-L-glutamate + CoA + H(+) [RHEA:24292]
  N(2)-acetyl-L-ornithine + L-glutamate = N-acetyl-L-glutamate + L-ornithine [RHEA:15349]
Step 2 of 4: acetylglutamate kinase (EC 2.7.2.8). Genes: argB (G6045_01995, A0A6G4XC72), argB (G6045_14940, A0A6G4XJD9)
  N-acetyl-L-glutamate + ATP = N-acetyl-L-glutamyl 5-phosphate + ADP [RHEA:14629]
Step 3 of 4: N-acetyl-gamma-glutamyl-phosphate reductase (EC 1.2.1.38). Genes: argC (G6045_02025, A0A6G4XAB6), argC (G6045_14930, A0A6G4XHR8)
  N-acetyl-L-glutamate 5-semialdehyde + phosphate + NADP(+) = N-acetyl-L-glutamyl 5-phosphate + NADPH + H(+) [RHEA:21588]
Step 4 of 4: acetylornithine transaminase (EC 2.6.1.11). Genes: argD (G6045_02015, A0A6G4XB36), argD (G6045_14945, A0A6G4XJZ3)
  N(2)-acetyl-L-ornithine + 2-oxoglutarate = N-acetyl-L-glutamate 5-semialdehyde + L-glutamate [RHEA:18049]

Sub-pathway: carbamoyl phosphate from bicarbonate
Step 1 of 1: carbamoyl-phosphate synthase (glutamine-hydrolyzing) (EC 6.3.5.5). Genes: carA (G6045_05040, A0A6G4XDX1), carA (G6045_19350, A0A6G4XLU0)
  hydrogencarbonate + L-glutamine + 2 ATP + H2O = carbamoyl phosphate + L-glutamate + 2 ADP + phosphate + 2 H(+) [RHEA:18633]
  L-glutamine + H2O = L-glutamate + NH4(+) [RHEA:15889]
Step 1 of 1: carbamoyl-phosphate synthase (glutamine-hydrolyzing) (EC 6.3.5.5); carbamoyl-phosphate synthase (ammonia) (EC 6.3.4.16). Genes: carB (G6045_05045, A0A6G4XEH4)
  hydrogencarbonate + L-glutamine + 2 ATP + H2O = carbamoyl phosphate + L-glutamate + 2 ADP + phosphate + 2 H(+) [RHEA:18633]
  hydrogencarbonate + NH4(+) + 2 ATP = carbamoyl phosphate + 2 ADP + phosphate + 2 H(+) [RHEA:18029]

Sub-pathway: L-arginine from L-ornithine and carbamoyl phosphate
Step 2 of 3: argininosuccinate synthase (EC 6.3.4.5). Genes: argG (G6045_14955, A0A6G4XIA5)
  L-citrulline + L-aspartate + ATP = 2-(N(omega)-L-arginino)succinate + AMP + diphosphate + H(+) [RHEA:10932]
Step 3 of 3: argininosuccinate lyase (EC 4.3.2.1). Genes: argH (G6045_14960, A0A6G4XJS3)
  2-(N(omega)-L-arginino)succinate = fumarate + L-arginine [RHEA:24020]

Not placed at a step:
Other members. Genes: argR (G6045_14950, A0A6G4XID8)

Pathway: L-arginine biosynthesis (amino-acid biosynthesis) in Streptomyces mesophilus.
